# Protein biosynthesis > organelle machinery > mitochondrial ribosome > large ribosomal subunit proteome > component mtRPL28

Organism: Petunia axillaris
Source: MapMan bin assignment (PLAZA 5.0)

Genes assigned to this bin (1):
- Peaxi162Scf00105g00510

Identifier: 17.7.1.1.25
Parent bin: Protein biosynthesis > organelle machinery > mitochondrial ribosome > large ribosomal subunit proteome
